A KEGG organism pathway
Organism: Rickettsia philipii (Prokaryotes > Bacteria > Alphaproteobacteria > Rickettsia)
Genes are placed on KEGG's reference pathway by orthology. The organism may not use every step.

[Reaction sequence 1 (genes listed for only part of it)]
Step 1: L-Glutamate => L-Glutamyl-tRNA(Glu). tRNA(Glu) + L-Glutamate + ATP <=> L-Glutamyl-tRNA(Glu) + Diphosphate + AMP (R05578, EC 6.1.1.17). Catalysed by glutamyl-tRNA synthetase: gltX (RSA_05330), RSA_02475.
Step 2: L-Glutamyl-tRNA(Glu) => (S)-4-Amino-5-oxopentanoate. Reaction R04109. No gene is listed for this step.
Step 3: (S)-4-Amino-5-oxopentanoate => 5-Aminolevulinate. Reaction R02272. No gene is listed for this step.
Step 4: 5-Aminolevulinate => Porphobilinogen. 2 5-Aminolevulinate <=> Porphobilinogen + 2 H2O (R00036, EC 4.2.1.24). Catalysed by porphobilinogen synthase: RSA_04420.
Step 5: Porphobilinogen => Hydroxymethylbilane. 4 Porphobilinogen + H2O <=> Hydroxymethylbilane + 4 Ammonia (R00084, EC 2.5.1.61). Catalysed by hydroxymethylbilane synthase: hemC (RSA_04205).
Step 6: Hydroxymethylbilane => Uroporphyrinogen III. Reaction R03165. No gene is listed for this step.
Step 7: Uroporphyrinogen III => Coproporphyrinogen III. Uroporphyrinogen III <=> Coproporphyrinogen III + 4 CO2 (R03197, EC 4.1.1.37). Catalysed by uroporphyrinogen decarboxylase: hemE (RSA_07560).
Step 8: Coproporphyrinogen III => Protoporphyrinogen IX. Coproporphyrinogen III + Oxygen <=> Protoporphyrinogen IX + 2 CO2 + 2 H2O (R03220, EC 1.3.3.3). Catalysed by coproporphyrinogen III oxidase: RSA_07535.
Step 9: Protoporphyrinogen IX => Protoporphyrin. Protoporphyrinogen IX + 3 Acceptor <=> Protoporphyrin + 3 Reduced acceptor (R12605, EC 1.3.99.-). Catalysed by protoporphyrinogen IX oxidase: RSA_07550.
Step 10: Protoporphyrin => Heme. Protoporphyrin + Fe2+ <=> Heme + 2 H+ (R00310, EC 4.98.1.1). Catalysed by protoporphyrin/coproporphyrin ferrochelatase: hemH (RSA_07555).

[Further reactions]
- Coproporphyrin III => Fe-coproporphyrin III. Fe-coproporphyrin III + 2 H+ <=> Coproporphyrin III + Fe2+ (R11329, EC 4.99.1.9). Catalysed by protoporphyrin/coproporphyrin ferrochelatase: hemH.
- Glycine => 5-Aminolevulinate. Succinyl-CoA + Glycine <=> 5-Aminolevulinate + CoA + CO2 (R00830, EC 2.3.1.37). Catalysed by 5-aminolevulinate synthase: RSA_07180.
- Uroporphyrinogen I => Coproporphyrinogen I. Uroporphyrinogen I <=> Coproporphyrinogen I + 4 CO2 (R04972, EC 4.1.1.37). Catalysed by uroporphyrinogen decarboxylase: hemE.
- Heme => Heme O. Heme + H2O + trans,trans-Farnesyl diphosphate <=> Heme O + Diphosphate (R07411, EC 2.5.1.141). Catalysed by heme o synthase: RSA_02595.
- Heme O => Heme A. Heme O + H2O + 2 Acceptor <=> Heme A + 2 Reduced acceptor (R07412, EC 1.17.99.9). Catalysed by heme a synthase: RSA_01895.

Name of this pathway: Porphyrin metabolism - Rickettsia philipii
KEGG pathway rph00860
Class: Metabolism > Metabolism of cofactors and vitamins
